# Sphingolipid metabolism - Fuerstiella marisgermanici
KEGG pathway fmr00600
Organism: Fuerstiella marisgermanici (Prokaryotes > Bacteria > Planctomycetota > Fuerstiella)
The steps and any description are KEGG's general ones. This genome's genes are matched to them by orthology.
Class: Metabolism > Lipid metabolism

Reactions
Sulfatide => Galactosylceramide. Sulfatide + H2O <=> Galactosylceramide + Sulfate (R04856, EC 3.1.6.1, 3.1.6.8). Catalysed by arylsulfatase: atsA_40 (Fuma_05626); arylsulfatase A: Fuma_04512, betC_4 (Fuma_01081), Fuma_01588, atsA_14 (Fuma_02611), atsA_15 (Fuma_02671), atsA_31 (Fuma_04674), atsA_16 (Fuma_02751), atsA_27 (Fuma_04035), atsA_32 (Fuma_04767), atsA_7 (Fuma_00925), atsA_40 (Fuma_05626), atsA_50 (Fuma_06624), nrnA (Fuma_04187).
Lactosylceramide sulfate => Lactosylceramide. Lactosylceramide sulfate + H2O <=> Lactosylceramide + Sulfate (R12961, EC 3.1.6.8). Catalysed by arylsulfatase A: Fuma_04512, betC_4, Fuma_01588, atsA_14, atsA_15, atsA_31, atsA_16, atsA_27, atsA_32, atsA_7, atsA_40, atsA_50, nrnA.
GM4 => Galactosylceramide. Galactosylceramide + N-Acetylneuraminate <=> GM4 + H2O (R04018, EC 3.2.1.18). Catalysed by sialidase-1: nedA_1 (Fuma_01025), nedA_2 (Fuma_05226), Fuma_02242, nedA_3 (Fuma_06499).
GM3 => Lactosylceramide. Lactosylceramide + N-Acetylneuraminate <=> GM3 + H2O (R03491, EC 3.2.1.18). Catalysed by sialidase-1: nedA_1, nedA_2, Fuma_02242, nedA_3.
